A KEGG organism pathway
Organism: Staphylococcus agnetis (Prokaryotes > Bacteria > Bacilli > Staphylococcus)
Projected from a reference pathway through KEGG orthologs, so not all of it need apply to this organism.

## Reaction sequence 1 (genes listed for only part of it)
1. CO2 + D-Ribulose 1,5-bisphosphate => 3-Phospho-D-glycerate. Reaction R00024. No gene is listed for this step.
2. 3-Phospho-D-glycerate => 3-Phospho-D-glyceroyl phosphate. ATP + 3-Phospho-D-glycerate <=> ADP + 3-Phospho-D-glyceroyl phosphate (R01512, EC 2.7.2.3). Catalysed by phosphoglycerate kinase: EP23_00160.
3. 3-Phospho-D-glyceroyl phosphate => D-Glyceraldehyde 3-phosphate. D-Glyceraldehyde 3-phosphate + Orthophosphate + NAD+ <=> 3-Phospho-D-glyceroyl phosphate + NADH + H+ (R01061, EC 1.2.1.12, 1.2.1.59). Catalysed by glyceraldehyde 3-phosphate dehydrogenase (phosphorylating): gap (EP23_00155); glyceraldehyde-3-phosphate dehydrogenase (NAD(P)+) (phosphorylating): EP23_04220. Alternatively: D-Glyceraldehyde 3-phosphate + Orthophosphate + NADP+ <=> 3-Phospho-D-glyceroyl phosphate + NADPH + H+ (R01063, EC 1.2.1.59). Catalysed by glyceraldehyde-3-phosphate dehydrogenase (NAD(P)+) (phosphorylating): EP23_04220.
4. D-Glyceraldehyde 3-phosphate <=> Glycerone phosphate (R01015, EC 5.3.1.1). Catalysed by triosephosphate isomerase (TIM): EP23_00165.
5. D-Glyceraldehyde 3-phosphate + Glycerone phosphate => D-Fructose 1,6-bisphosphate. D-Fructose 1,6-bisphosphate <=> Glycerone phosphate + D-Glyceraldehyde 3-phosphate (R01068, EC 4.1.2.13). Catalysed by fructose-bisphosphate aldolase, class I: EP23_08790; fructose-bisphosphate aldolase, class II: EP23_06415.
6. D-Fructose 1,6-bisphosphate => D-Fructose 6-phosphate. D-Fructose 1,6-bisphosphate + H2O <=> D-Fructose 6-phosphate + Orthophosphate (R00762, EC 3.1.3.11). Catalysed by fructose-1,6-bisphosphatase III: EP23_07835.
7. D-Fructose 6-phosphate + D-Glyceraldehyde 3-phosphate <=> D-Erythrose 4-phosphate + D-Xylulose 5-phosphate (R01067, EC 2.2.1.1). Catalysed by transketolase: tkt (EP23_02755).
8. D-Erythrose 4-phosphate + Glycerone phosphate => Sedoheptulose 1,7-bisphosphate. Sedoheptulose 1,7-bisphosphate <=> Glycerone phosphate + D-Erythrose 4-phosphate (R01829, EC 4.1.2.13). Catalysed by fructose-bisphosphate aldolase, class I: EP23_08790; fructose-bisphosphate aldolase, class II: EP23_06415.
9. From the product of step 7: D-Erythrose 4-phosphate + D-Fructose 6-phosphate => Sedoheptulose 7-phosphate + D-Glyceraldehyde 3-phosphate. Sedoheptulose 7-phosphate + D-Glyceraldehyde 3-phosphate <=> D-Erythrose 4-phosphate + D-Fructose 6-phosphate (R08575, EC 2.2.1.2). Catalysed by transaldolase: EP23_04650.
10. From the product of step 8: Sedoheptulose 1,7-bisphosphate => Sedoheptulose 7-phosphate. Reaction R01845. No gene is listed for this step.
11. Sedoheptulose 7-phosphate + D-Glyceraldehyde 3-phosphate <=> D-Ribose 5-phosphate + D-Xylulose 5-phosphate (R01641, EC 2.2.1.1). Catalysed by transketolase: tkt.
12. D-Ribose 5-phosphate <=> D-Ribulose 5-phosphate (R01056, EC 5.3.1.6). Catalysed by ribose 5-phosphate isomerase A: EP23_07380.
13. From the product of step 11: D-Xylulose 5-phosphate => D-Ribulose 5-phosphate. D-Ribulose 5-phosphate <=> D-Xylulose 5-phosphate (R01529, EC 5.1.3.1). Catalysed by ribulose-phosphate 3-epimerase: EP23_02105.
14. D-Ribulose 5-phosphate => D-Ribulose 1,5-bisphosphate. Reaction R01523. No gene is listed for this step.

## Further reactions
Oxaloacetate => (S)-Malate. (S)-Malate + NAD+ <=> Oxaloacetate + NADH + H+ (R00342, EC 1.1.1.37). Catalysed by malate dehydrogenase: mdh (EP23_11905).
Pyruvate => Phosphoenolpyruvate. ATP + Pyruvate + Orthophosphate <=> AMP + Phosphoenolpyruvate + Diphosphate (R00206, EC 2.7.9.1). Catalysed by pyruvate, orthophosphate dikinase: EP23_10700.
Oxaloacetate => Phosphoenolpyruvate. ATP + Oxaloacetate <=> ADP + Phosphoenolpyruvate + CO2 (R00341, EC 4.1.1.49). Catalysed by phosphoenolpyruvate carboxykinase (ATP): pckA (EP23_04685).

The pathway described above: Carbon fixation in photosynthetic organisms - Staphylococcus agnetis
KEGG pathway sagq00710
Class: Metabolism > Energy metabolism
